# Phosphonate and phosphinate metabolism - Flavobacterium fluviale
KEGG pathway ffl00440
Organism: Flavobacterium fluviale (Prokaryotes > Bacteria > Bacteroidota > Flavobacterium)
Projected from a reference pathway through KEGG orthologs, so not all of it need apply to this organism.
Class: Metabolism > Metabolism of other amino acids

Natural products containing carbon-phosphorous bonds, so-called C-P compounds, are derivatives of phosphonate and phosphinate with substitution of alkyl group for hydrogen of phosphorus-hydrogen bonds. C-P compounds have been found in many organisms, but only protists and bacteria, mostly Actinobacteria, have biosynthetic capacity. A common reaction in the biosynthetic pathway is C-P bond forming reaction from phosphoenolpyruvate (PEP) to phosphonopyruvate (PnPy) catalyzed by PEP phosphomutase. 2-Aminoethylphosphonate (AEP) is the most abundant C-P compound in the natural world. AEP derivatives include phosphonoprotein, phosphonoglycan, and phosphonolipid. Other known C-P compounds are bioactive substances used in medicine (antibiotics) and agriculture (herbicide) such as fosfomycin, FR-33289, rhizocticin, and bialaphos.

Reactions
* alpha-D-Ribose 1,2-cyclic phosphate 5-phosphate => D-Ribose 1,5-bisphosphate. alpha-D-Ribose 1,2-cyclic phosphate 5-phosphate + H2O <=> D-Ribose 1,5-bisphosphate (R10205, EC 3.1.4.55). Catalysed by phosphoribosyl 1,2-cyclic phosphate phosphodiesterase: HYN86_11395.
* 2-Aminoethylphosphonate => 2-Acetamidoethylphosphonate. Acetyl-CoA + 2-Aminoethylphosphonate <=> 2-Acetamidoethylphosphonate + CoA (R11479, EC 2.3.1.280). Catalysed by (aminoalkyl)phosphonate N-acetyltransferase / [protein]-L-lysine N-acetyltransferase: HYN86_03125.
